Pathway: Glycosphingolipid biosynthesis - ganglio series - Brassica oleracea (wild cabbage)
KEGG pathway boe00604
Organism: Brassica oleracea (wild cabbage) (Eukaryotes > Plants > Eudicots > Mustard family)
Derived from the reference map by orthology, which does not show that the pathway is active here.
Class: Metabolism > Glycan biosynthesis and metabolism

Reactions
* GM1 => GM2. GM1 + H2O <=> GM2 + D-Galactose (R06010, EC 3.2.1.23). Catalysed by beta-galactosidase: 106296590, 106342243.
* GM2 => GM3. GM2 + H2O <=> GM3 + N-Acetyl-D-galactosamine (R06004, EC 3.2.1.52). Catalysed by hexosaminidase: 106296416, 106312424, 106336787.
